Heme A biosynthesis in Hyphomonas jannaschiana VP2

Class: Porphyrin-containing compound metabolism. Proteins placed by automatic annotation (unreviewed entries).

Sub-pathway: heme A from heme O
Step 1 of 1: heme a synthase (EC 1.17.99.9). Genes: ctaA (HJA_16231, A0A059F7B1)
  Fe(II)-heme o + 2 A + H2O = Fe(II)-heme a + 2 AH2 [RHEA:63388]
